One subsystem of EMBL GEMs Derxia lacustris HL 12, a genome-scale metabolic model of Derxia lacustris HL 12: 54 reactions and 32 genes.
The model file names no subsystems; reactions are grouped by the subsystem or pathway that their identifiers have in BiGG, VMH, KEGG or MetaCyc, so a group may be only a fragment of its pathway.

reaction | equation | compartment | EC | gene rule | PMID
Acyl-CoA dehydrogenase (butanoyl-CoA) | Butanoyl-CoA + FAD <=> Crotonoyl-CoA + FADH2 | cytosol | 1.3.99.3 | WP_085314306.1 or WP_085315273.1 or WP_085316836.1 or WP_085317721.1 | -
3-hydroxyacyl-CoA dehydratase (3-hydroxybutanoyl-CoA) | (S)-3-Hydroxybutanoyl-CoA <=> Crotonoyl-CoA + H2O | cytosol | 4.2.1.55 | WP_085315632.1 or WP_085316628.1 or WP_085316841.1 or WP_085317033.1 or WP_085318255.1 | -
Acyl-CoA dehydrogenase (hexanoyl-CoA) | FAD + Hexanoyl-CoA (n-C6:0CoA) <=> FADH2 + Trans-Hex-2-enoyl-CoA | cytosol | 1.3.99.3 | WP_085314306.1 or WP_085315273.1 or WP_085316836.1 or WP_085317721.1 | -
3-hydroxyacyl-CoA dehydratase (3-hydroxyhexanoyl-CoA) | (S)-3-Hydroxyhexanoyl-CoA <=> H2O + Trans-Hex-2-enoyl-CoA | cytosol | 4.2.1.74 | WP_085315632.1 or WP_085316628.1 or WP_085316841.1 or WP_085317033.1 or WP_085318255.1 | -
Acyl-CoA dehydrogenase (octanoyl-CoA) | FAD + Octanoyl-CoA (n-C8:0CoA) <=> FADH2 + Trans-Oct-2-enoyl-CoA | cytosol | 1.3.99.3 | WP_085314306.1 or WP_085315273.1 or WP_085317721.1 | -
3-hydroxyacyl-CoA dehydratase (3-hydroxyoctanoyl-CoA) | (S)-3-Hydroxyoctanoyl-CoA <=> H2O + Trans-Oct-2-enoyl-CoA | cytosol | 4.2.1.74 | WP_085315632.1 or WP_085316628.1 or WP_085316841.1 or WP_085317033.1 or WP_085318255.1 | -
Acyl-CoA dehydrogenase (dodecanoyl-CoA) | Dodecanoyl-CoA (n-C12:0CoA) + FAD => Trans-Dodec-2-enoyl-CoA + FADH2 | cytosol | 1.3.99.3 | WP_085314306.1 or WP_085315273.1 or WP_085317721.1 | -
3-hydroxyacyl-CoA dehydratase (3-hydroxydodecanoyl-CoA) | (S)-3-Hydroxydodecanoyl-CoA <=> Trans-Dodec-2-enoyl-CoA + H2O | cytosol | 4.2.1.74 | WP_085315632.1 or WP_085316628.1 or WP_085316841.1 or WP_085317033.1 or WP_085318255.1 | -
Acyl-CoA dehydrogenase (tetradecanoyl-CoA) | FAD + Tetradecanoyl-CoA (n-C14:0CoA) <=> FADH2 + Trans-Tetradec-2-enoyl-CoA | cytosol | 1.3.99.3 | WP_085314306.1 or WP_085315273.1 or WP_085317721.1 | -
3-cis-2-trans-enoyl-CoA isomerase | Tetradecenoyl-CoA (n-C14:1CoA) <=> Trans-Tetradec-2-enoyl-CoA | cytosol | 5.3.3.8 | WP_085315632.1 or WP_085316628.1 or WP_085317454.1 or WP_085318255.1 | -
3-hydroxyacyl-CoA dehydratase (3-hydroxytetradecanoyl-CoA) | (S)-3-Hydroxytetradecanoyl-CoA <=> H2O + Trans-Tetradec-2-enoyl-CoA | cytosol | 4.2.1.74 | WP_085315632.1 or WP_085316628.1 or WP_085316841.1 or WP_085317033.1 or WP_085318255.1 | -
Acyl-CoA dehydrogenase (octadecanoyl-CoA) | FAD + Stearoyl-CoA (n-C18:0CoA) <=> FADH2 + Trans-Octadec-2-enoyl-CoA | cytosol | - | WP_085314306.1 or WP_085315273.1 or WP_085317721.1 | -
3-cis-2-trans-enoyl-CoA isomerase | Octadecenoyl-CoA (n-C18:1CoA) <=> Trans-Octadec-2-enoyl-CoA | cytosol | 5.3.3.8 | WP_085315632.1 or WP_085316628.1 or WP_085317454.1 or WP_085318255.1 | -
3-hydroxyacyl-CoA dehydratase (3-hydroxyoctadecanoyl-CoA) | (S)-3-Hydroxyoctadecanoyl-CoA <=> H2O + Trans-Octadec-2-enoyl-CoA | cytosol | 4.2.1.134 | WP_085315632.1 or WP_085316628.1 or WP_085317033.1 or WP_085318255.1 | -
3-cis-2-trans-enoyl-CoA isomerase | Hexadecenoyl-CoA (n-C16:1CoA) <=> Trans-Hexadec-2-enoyl-CoA | cytosol | 5.3.3.8 | WP_085315632.1 or WP_085316628.1 or WP_085317454.1 or WP_085318255.1 | -
Acyl-CoA dehydrogenase (hexadecanoyl-CoA) | FAD + Palmitoyl-CoA (n-C16:0CoA) <=> FADH2 + Trans-Hexadec-2-enoyl-CoA | cytosol | 1.3.99.3 | WP_085314306.1 or WP_085315273.1 or WP_085317721.1 | -
3-hydroxyacyl-CoA dehydratase (3-hydroxyhexadecanoyl-CoA) | (S)-3-Hydroxyhexadecanoyl-CoA <=> H2O + Trans-Hexadec-2-enoyl-CoA | cytosol | 4.2.1.74 | WP_085315632.1 or WP_085316628.1 or WP_085316841.1 or WP_085317033.1 or WP_085318255.1 | -
Acetyl-CoA C-acetyltransferase | 2 Acetyl-CoA <=> Acetoacetyl-CoA + CoA | cytosol | 2.3.1.9 | WP_085315425.1 or WP_085317723.1 or WP_085317901.1 or WP_085318213.1 | -
3-hydroxyacyl-CoA dehydrogenase (acetoacetyl-CoA) | Acetoacetyl-CoA + H+ + NADH <=> (S)-3-Hydroxybutanoyl-CoA + NAD+ | cytosol | 1.1.1.35 | WP_085314942.1 or WP_085317033.1 or WP_085318253.1 | -
3-hydroxyacyl-CoA dehydrogenase (acetoacetyl-CoA) | (S)-3-Hydroxybutanoyl-CoA + NAD+ => Acetoacetyl-CoA + H+ + NADH | cytosol | 1.1.1.35 | WP_085315632.1 or WP_085316626.1 or WP_085317033.1 or WP_085317454.1 | -
3-ketoacyl-CoA thiolase | Acetoacetyl-CoA + CoA => 2 Acetyl-CoA | cytosol | 2.3.1.9 | WP_085318294.1 | -
Acetyl-CoA C-acyltransferase (butanoyl-CoA) (r) | Acetyl-CoA + Butanoyl-CoA <=> 3-Oxohexanoyl-CoA + CoA | cytosol | 2.3.1.9 | WP_085317723.1 or WP_085318213.1 | -
3-hydroxyacyl-CoA dehydrogenase (3-oxohexanoyl-CoA) | 3-Oxohexanoyl-CoA + H+ + NADH <=> (S)-3-Hydroxyhexanoyl-CoA + NAD+ | cytosol | 1.1.1.35 | WP_085314942.1 or WP_085317033.1 or WP_085317722.1 or WP_085318253.1 | -
3-hydroxyacyl-CoA dehydrogenase (3-oxohexanoyl-CoA) | (S)-3-Hydroxyhexanoyl-CoA + NAD+ => 3-Oxohexanoyl-CoA + H+ + NADH | cytosol | 1.1.1.35 | WP_085315632.1 or WP_085316626.1 or WP_085317033.1 or WP_085317454.1 | -
Acetyl-CoA C-acyltransferase (hexanoyl-CoA) (r) | Acetyl-CoA + Hexanoyl-CoA (n-C6:0CoA) <=> 3-Oxooctanoyl-CoA + CoA | cytosol | 2.3.1.9 | WP_085317723.1 or WP_085318213.1 | -
3-hydroxyacyl-CoA dehydrogenase (3-oxooctanoyl-CoA) | 3-Oxooctanoyl-CoA + H+ + NADH <=> (S)-3-Hydroxyoctanoyl-CoA + NAD+ | cytosol | 1.1.1.35 | WP_085314942.1 or WP_085317033.1 or WP_085317722.1 or WP_085318253.1 | -
3-hydroxyacyl-CoA dehydrogenase (3-oxooctanoyl-CoA) | (S)-3-Hydroxyoctanoyl-CoA + NAD+ => 3-Oxooctanoyl-CoA + H+ + NADH | cytosol | 1.1.1.35 | WP_085315632.1 or WP_085316626.1 or WP_085317033.1 or WP_085317454.1 | -
Acetyl-CoA C-acyltransferase (octanoyl-CoA) (r) | Acetyl-CoA + Octanoyl-CoA (n-C8:0CoA) <=> 3-Oxodecanoyl-CoA + CoA | cytosol | 2.3.1.9 | WP_085317723.1 or WP_085318213.1 | -
3-hydroxyacyl-CoA dehydrogenase (3-oxodecanoyl-CoA) | 3-Oxodecanoyl-CoA + H+ + NADH <=> (S)-3-Hydroxydecanoyl-CoA + NAD+ | cytosol | 1.1.1.35 | WP_085314942.1 or WP_085317033.1 or WP_085317722.1 or WP_085318253.1 | -
3-hydroxyacyl-CoA dehydratase (3-hydroxydecanoyl-CoA) | (S)-3-Hydroxydecanoyl-CoA <=> Trans-Dec-2-enoyl-CoA + H2O | cytosol | 4.2.1.74 | WP_085315632.1 or WP_085316628.1 or WP_085316841.1 or WP_085317033.1 or WP_085318255.1 | -
Acyl-CoA dehydrogenase (decanoyl-CoA) | Decanoyl-CoA (n-C10:0CoA) + FAD <=> Trans-Dec-2-enoyl-CoA + FADH2 | cytosol | 1.3.99.3 | WP_085314306.1 or WP_085315273.1 or WP_085317721.1 | -
3-hydroxyacyl-CoA dehydrogenase (3-oxodecanoyl-CoA) | (S)-3-Hydroxydecanoyl-CoA + NAD+ => 3-Oxodecanoyl-CoA + H+ + NADH | cytosol | 1.1.1.35 | WP_085315632.1 or WP_085316626.1 or WP_085317033.1 or WP_085317454.1 | -
Acetyl-CoA C-acyltransferase (dodecanoyl-CoA) (r) | Acetyl-CoA + Dodecanoyl-CoA (n-C12:0CoA) <=> 3-Oxotetradecanoyl-CoA + CoA | cytosol | 2.3.1.9 | WP_085317723.1 or WP_085318213.1 | -
3-hydroxyacyl-CoA dehydrogenase (3-oxotetradecanoyl-CoA) | 3-Oxotetradecanoyl-CoA + H+ + NADH <=> (S)-3-Hydroxytetradecanoyl-CoA + NAD+ | cytosol | 1.1.1.35 | WP_085314942.1 or WP_085317033.1 or WP_085317722.1 or WP_085318253.1 | -
3-hydroxyacyl-CoA dehydrogenase (3-oxotetradecanoyl-CoA) | (S)-3-Hydroxytetradecanoyl-CoA + NAD+ => 3-Oxotetradecanoyl-CoA + H+ + NADH | cytosol | 1.1.1.35 | WP_085315632.1 or WP_085316626.1 or WP_085317033.1 or WP_085317454.1 | -
Acetyl-CoA C-acyltransferase (tetradecanoyl-CoA) (r) | Acetyl-CoA + Tetradecanoyl-CoA (n-C14:0CoA) <=> 3-Oxohexadecanoyl-CoA + CoA | cytosol | 2.3.1.9 | WP_085317723.1 or WP_085318213.1 | -
3-hydroxyacyl-CoA dehydrogenase (3-oxohexadecanoyl-CoA) | 3-Oxohexadecanoyl-CoA + H+ + NADH <=> (S)-3-Hydroxyhexadecanoyl-CoA + NAD+ | cytosol | 1.1.1.35 | WP_085314942.1 or WP_085317033.1 or WP_085317722.1 or WP_085318253.1 | -
3-hydroxyacyl-CoA dehydrogenase (3-oxohexadecanoyl-CoA) | (S)-3-Hydroxyhexadecanoyl-CoA + NAD+ => 3-Oxohexadecanoyl-CoA + H+ + NADH | cytosol | 1.1.1.35 | WP_085315632.1 or WP_085316626.1 or WP_085317033.1 or WP_085317454.1 | -
Acetyl-CoA acyltransferase (hexadecanoyl-CoA), (r) | 3-Oxooctadecanoyl-CoA + CoA <=> Acetyl-CoA + Palmitoyl-CoA (n-C16:0CoA) | cytosol | - | WP_085318213.1 | -
Acetyl-CoA carboxylase | Acetyl-CoA + ATP + Bicarbonate => ADP + H+ + Malonyl-CoA + Phosphate | cytosol | 6.4.1.2 | WP_085315115.1 and WP_085315116.1 and WP_085316446.1 and WP_085318183.1 | -
Malonyl-CoA-ACP transacylase | Acyl carrier protein + Malonyl-CoA <=> CoA + Malonyl-[acyl-carrier protein] | cytosol | 2.3.1.86 | WP_085314912.1 or WP_085317155.1 or WP_085317185.1 or (WP_085314912.1 and WP_085314914.1) | -
Fatty acid biosynthesis (n-C12:0) | Acetoacetyl-ACP + 14 H+ + 4 Malonyl-[acyl-carrier protein] + 10 NADPH => 4 Acyl carrier protein + 4 CO2 + Dodecanoyl-ACP (n-C12:0ACP) + 5 H2O + 10 NADP+ | cytosol | - | WP_085314913.1 and WP_085314915.1 and WP_085315317.1 and WP_085315902.1 | -
Acetyl-CoA ACP transacylase | Acyl carrier protein + Acetyl-CoA <=> Acetyl-ACP + CoA | cytosol | 2.3.1.86 | WP_085314911.1 or WP_085314915.1 or (WP_085314911.1 and WP_085314914.1) | -
Beta-ketoacyl-ACP synthase | Acetyl-ACP + H+ + Malonyl-[acyl-carrier protein] => Acyl carrier protein + Acetoacetyl-ACP + CO2 | cytosol | 2.3.1.86 | WP_085314911.1 or WP_085314915.1 | -
Fatty acid biosynthesis (n-C14:0) | Acetoacetyl-ACP + 17 H+ + 5 Malonyl-[acyl-carrier protein] + 12 NADPH => 5 Acyl carrier protein + 5 CO2 + 6 H2O + Myristoyl-ACP (n-C14:0ACP) + 12 NADP+ | cytosol | - | WP_085314913.1 and WP_085314915.1 and WP_085315317.1 and WP_085315902.1 | -
Fatty acid biosynthesis (n-C16:0) | Acetoacetyl-ACP + 20 H+ + 6 Malonyl-[acyl-carrier protein] + 14 NADPH => 6 Acyl carrier protein + 6 CO2 + 7 H2O + 14 NADP+ + Palmitoyl-ACP (n-C16:0ACP) | cytosol | - | WP_085314913.1 and WP_085314915.1 and WP_085315317.1 and WP_085315902.1 | -
3-hydroxy-myristoyl-ACP synthesis | Dodecanoyl-ACP (n-C12:0ACP) + 2 H+ + Malonyl-[acyl-carrier protein] + NADPH => (R)-3-Hydroxytetradecanoyl-[acyl-carrier protein] + Acyl carrier protein + CO2 + NADP+ | cytosol | - | WP_085314913.1 and WP_085314915.1 | -
Beta-ketoacyl-ACP synthase (2) | Acetyl-CoA + H+ + Malonyl-[acyl-carrier protein] => Acetoacetyl-ACP + CO2 + CoA | cytosol | 2.3.1.180 | WP_085314911.1 or WP_085314915.1 | -
Malonyl-ACP decarboxylase | H+ + Malonyl-[acyl-carrier protein] => Acetyl-ACP + CO2 | cytosol | 4.1.1.87 | WP_085314911.1 or WP_085314915.1 | -
Acetyl-CoA C-acyltransferase (decanoyl-CoA) (r) | 3-Oxododecanoyl-CoA + CoA => Acetyl-CoA + Decanoyl-CoA (n-C10:0CoA) | cytosol | 2.3.1.9 | WP_085317723.1 or WP_085318213.1 | -
3-hydroxyacyl-CoA dehydrogenase (3-oxododecanoyl-CoA) | 3-Oxododecanoyl-CoA + H+ + NADH <=> (S)-3-Hydroxydodecanoyl-CoA + NAD+ | cytosol | 1.1.1.35 | WP_085314942.1 or WP_085317033.1 or WP_085317722.1 or WP_085318253.1 | -
3-hydroxyacyl-CoA dehydrogenase (3-oxododecanoyl-CoA) | (S)-3-Hydroxydodecanoyl-CoA + NAD+ => 3-Oxododecanoyl-CoA + H+ + NADH | cytosol | 1.1.1.35 | WP_085315632.1 or WP_085316626.1 or WP_085317033.1 or WP_085317454.1 | -
3-hydroxyacyl-CoA dehydrogenase (3-oxooctadecanoyl-CoA), peroxisomal | 3-Oxooctadecanoyl-CoA + H+ + NADH <=> (S)-3-Hydroxyoctadecanoyl-CoA + NAD+ | cytosol | 1.1.1.35 | WP_085314942.1 or WP_085317033.1 or WP_085318253.1 | -
3-hydroxyacyl-CoA dehydrogenase (3-oxooctadecanoyl-CoA) | (S)-3-Hydroxyoctadecanoyl-CoA + NAD+ => 3-Oxooctadecanoyl-CoA + H+ + NADH | cytosol | 1.1.1.35 | WP_085315632.1 or WP_085317033.1 or WP_085317454.1 | -

Subsystem: Membrane Lipid Metabolism